D-Amino acid metabolism - Rodentibacter caecimuris
KEGG pathway rhey00470
Organism: Rodentibacter caecimuris (Prokaryotes > Bacteria > other Gammaproteobacteria > Rodentibacter)
The steps and any description are KEGG's general ones. This genome's genes are matched to them by orthology.
Class: Metabolism > Metabolism of other amino acids

Reactions
* L-Alanine <=> D-Alanine (R00401, EC 5.1.1.1). Catalysed by alanine racemase: alr (FEE42_00790).
* D-Alanine => D-Alanyl-D-alanine. ATP + 2 D-Alanine <=> ADP + Orthophosphate + D-Alanyl-D-alanine (R01150, EC 6.3.2.4). Catalysed by D-alanine-D-alanine ligase: FEE42_11745.
* D-Glutamate => UDP-N-acetylmuramoyl-L-alanyl-D-glutamate. ATP + UDP-N-acetylmuramoyl-L-alanine + D-Glutamate <=> ADP + Orthophosphate + UDP-N-acetylmuramoyl-L-alanyl-D-glutamate (R02783, EC 6.3.2.9). Catalysed by UDP-N-acetylmuramoylalanine--D-glutamate ligase: murD (FEE42_11725).
* L-Glutamate <=> D-Glutamate (R00260, EC 5.1.1.3). Catalysed by glutamate racemase: FEE42_05410.
* LL-2,6-Diaminoheptanedioate <=> meso-2,6-Diaminoheptanedioate (R02735, EC 5.1.1.7). Catalysed by diaminopimelate epimerase: dapF (FEE42_10765).
* meso-2,6-Diaminoheptanedioate => L-Lysine. meso-2,6-Diaminoheptanedioate <=> L-Lysine + CO2 (R00451, EC 4.1.1.20). Catalysed by diaminopimelate decarboxylase: lysA (FEE42_07310).

Compounds on the reference map, across all species
Pyruvate; L-Glutamate; 2-Oxoglutarate; Oxaloacetate; Glycine; L-Alanine; L-Lysine; L-Aspartate; L-Arginine; L-Glutamine; L-Serine; L-Methionine; L-Ornithine; L-Phenylalanine; Acetaldehyde; L-Cysteine; D-Alanine; Putrescine; L-Histidine; L-Proline; Phenylpyruvate; L-Threonine; D-Glutamate; D-Aspartate; 5-Aminopentanoate; 2,5-Dioxopentanoate; D-Ornithine; N-Acetyl-L-glutamate; LL-2,6-Diaminoheptanedioate; meso-2,6-Diaminoheptanedioate; UDP-N-acetylmuramoyl-L-alanyl-D-glutamate; D-Lysine; D-Serine; D-Proline; D-Arginine; D-Cysteine; D-Glutamine; D-Threonine; D-Methionine; D-Alanyl-D-alanine; 5-Amino-2-oxopentanoic acid; Hydroxyproline; 4-Methylthio-2-oxobutanoic acid; Bacitracin; Cadaverine; D-Lombricine; 5-Oxo-D-proline; D-Phenylalanine; N-Phospho-D-lombricine; 6-Amino-2-oxohexanoate; 2-Amino-4-oxopentanoic acid; cis-4-Hydroxy-D-proline; 1-Pyrroline-2-carboxylate; 5-Guanidino-2-oxopentanoate; 5-D-Glutamyl-D-glutamyl-peptide; (2R,4S)-2,4-Diaminopentanoate; O-D-Alanyl-poly(ribitol phosphate); 1-Pyrroline-4-hydroxy-2-carboxylate; D-Alanyl-alanyl-poly(glycerolphosphate); (2R,5S)-2,5-Diaminohexanoate; N-Acetyl-D-phenylalanine; 2-Amino-5-oxohexanoate; Linatine; 2-Oxo-4-hydroxy-5-aminovalerate; Pyrrole-2-carboxylate; D-Histidine; Staphylopine; (2S)-2-Amino-4-{[(1R)-1-carboxy-2-(1H-imidazol-4-yl)ethyl]amino}butanoate; N-Acetyl-D-glutamate

Related pathways
* Glycolysis / Gluconeogenesis; Citrate cycle (TCA cycle); Alanine, aspartate and glutamate metabolism; Glycine, serine and threonine metabolism; Cysteine and methionine metabolism; Lysine biosynthesis; Lysine degradation; Arginine and proline metabolism; Histidine metabolism; Phenylalanine metabolism; Peptidoglycan biosynthesis; Pyruvate metabolism
